# One carbon pool by folate - Streptomyces yangpuensis
KEGG pathway syan00670
Organism: Streptomyces yangpuensis (Prokaryotes > Bacteria > Actinomycetota > Streptomyces)
The steps and any description are KEGG's general ones. This genome's genes are matched to them by orthology.
Class: Metabolism > Metabolism of cofactors and vitamins

[Methionine degradation (module M00035, complete in this genome)]
1. L-Methionine => S-Adenosyl-L-methionine. Orthophosphate + Diphosphate + S-Adenosyl-L-methionine <=> ATP + L-Methionine + H2O (R00177, EC 2.5.1.6). Catalysed by S-adenosylmethionine synthetase: metK (NRK68_06485).
2. S-Adenosyl-L-methionine => S-Adenosyl-L-homocysteine. S-Adenosyl-L-methionine + DNA cytosine <=> S-Adenosyl-L-homocysteine + 5-Methylcytosine in DNA (R04858, EC 2.1.1.37). Catalysed by DNA (cytosine-5)-methyltransferase 1: NRK68_12740.
3. S-Adenosyl-L-homocysteine => L-Homocysteine. S-Adenosyl-L-homocysteine + H2O <=> Adenosine + L-Homocysteine (R00192, EC 3.13.2.1). Catalysed by adenosylhomocysteinase: ahcY (NRK68_13365).
4. L-Serine + L-Homocysteine => L-Cystathionine. L-Serine + L-Homocysteine <=> L-Cystathionine + H2O (R01290, EC 4.2.1.22). Catalysed by cystathionine beta-synthase: NRK68_13610.

[C1-unit interconversion, prokaryotes (module M00140, partly present)]
1. Tetrahydrofolate <=> 5,10-Methylenetetrahydrofolate. 5,10-Methylenetetrahydrofolate + Glycine + H2O <=> Tetrahydrofolate + L-Serine (R00945, EC 2.1.2.1). Catalysed by glycine hydroxymethyltransferase: NRK68_04300, NRK68_20795, NRK68_23465, NRK68_23960.
2. 5,10-Methylenetetrahydrofolate <=> 5,10-Methenyltetrahydrofolate. 5,10-Methylenetetrahydrofolate + NADP+ <=> 5,10-Methenyltetrahydrofolate + NADPH (R01220, EC 1.5.1.5). Catalysed by methylenetetrahydrofolate dehydrogenase (NADP+) / methenyltetrahydrofolate cyclohydrolase: NRK68_20735, NRK68_28245.
3. 5,10-Methenyltetrahydrofolate <=> 10-Formyltetrahydrofolate. 5,10-Methenyltetrahydrofolate + H2O <=> 10-Formyltetrahydrofolate + H+ (R01655, EC 3.5.4.9). Catalysed by methylenetetrahydrofolate dehydrogenase (NADP+) / methenyltetrahydrofolate cyclohydrolase: NRK68_20735, NRK68_28245.
4. 10-Formyltetrahydrofolate <=> Tetrahydrofolate. Reaction R00943. No gene is listed for this step.

[Further reactions]
* L-Cystathionine => L-Cysteine. L-Cystathionine + H2O <=> L-Cysteine + Ammonia + 2-Oxobutanoate (R01001, EC 4.4.1.1). Catalysed by cystathionine gamma-lyase: NRK68_16855.
* Betaine aldehyde => Betaine. Betaine aldehyde + NAD+ + H2O <=> Betaine + NADH + 2 H+ (R02565, EC 1.2.1.8). Catalysed by betaine-aldehyde dehydrogenase: NRK68_24935, NRK68_24985, NRK68_31475, NRK68_33455.
* Betaine aldehyde => Betaine. Betaine aldehyde + NADP+ + H2O <=> Betaine + NADPH + 2 H+ (R02566, EC 1.2.1.8). Catalysed by betaine-aldehyde dehydrogenase: NRK68_24935, NRK68_24985, NRK68_31475, NRK68_33455.
* 5-Methyltetrahydrofolate <=> Tetrahydrofolate. 5-Methyltetrahydrofolate + L-Homocysteine <=> Tetrahydrofolate + L-Methionine (R00946, EC 2.1.1.13). Catalysed by 5-methyltetrahydrofolate--homocysteine methyltransferase: metH (NRK68_07365).
* Tetrahydrofolate <=> 5,10-Methylenetetrahydrofolate. [Protein]-S8-aminomethyldihydrolipoyllysine + Tetrahydrofolate <=> Dihydrolipoylprotein + 5,10-Methylenetetrahydrofolate + Ammonia (R04125, EC 2.1.2.10). Catalysed by glycine cleavage system T protein (aminomethyltransferase): gcvT (NRK68_23970).
* 5,10-Methylenetetrahydrofolate <=> Tetrahydrofolate. 5,10-Methylenetetrahydrofolate + dUMP + NADPH + H+ <=> Tetrahydrofolate + dTMP + NADP+ (R06613, EC 2.1.1.148). Catalysed by thymidylate synthase (FAD): thyX (NRK68_25235).
* 5,10-Methylenetetrahydrofolate => 5-Methyltetrahydrofolate. 5-Methyltetrahydrofolate + NAD+ <=> 5,10-Methylenetetrahydrofolate + NADH + H+ (R07168, EC 1.5.1.54). Catalysed by methylenetetrahydrofolate reductase (NADH): metF (NRK68_09560).
* 5,10-Methenyltetrahydrofolate => Folinic acid. Folinic acid <=> 5,10-Methenyltetrahydrofolate + H2O (R02300, EC 2.1.2.10). Catalysed by glycine cleavage system T protein (aminomethyltransferase): gcvT.
* Folinic acid => 5,10-Methenyltetrahydrofolate. ATP + Folinic acid + H+ <=> ADP + Orthophosphate + 5,10-Methenyltetrahydrofolate (R02301, EC 6.3.3.2). Catalysed by 5-formyltetrahydrofolate cyclo-ligase: NRK68_14075.
* 5,10-Methenyltetrahydrofolate => Tetrahydrofolate. 5'-Phosphoribosylglycinamide + 5,10-Methenyltetrahydrofolate + H2O <=> 5'-Phosphoribosyl-N-formylglycinamide + Tetrahydrofolate (R04326, EC 2.1.2.2). Catalysed by phosphoribosylglycinamide formyltransferase 1: purN (NRK68_20720), purN (NRK68_22035).
* 10-Formyltetrahydrofolate => Tetrahydrofolate. 10-Formyltetrahydrofolate + H2O <=> Formate + Tetrahydrofolate (R00944, EC 3.5.1.10). Catalysed by formyltetrahydrofolate deformylase: purU (NRK68_14820).
* 10-Formyltetrahydrofolate <=> Tetrahydrofolate. 10-Formyltetrahydrofolate + 5'-Phosphoribosylglycinamide <=> Tetrahydrofolate + 5'-Phosphoribosyl-N-formylglycinamide (R04325, EC 2.1.2.2). Catalysed by phosphoribosylglycinamide formyltransferase 1: purN.
* 10-Formyltetrahydrofolate <=> Tetrahydrofolate. 10-Formyltetrahydrofolate + 1-(5'-Phosphoribosyl)-5-amino-4-imidazolecarboxamide <=> Tetrahydrofolate + 1-(5'-Phosphoribosyl)-5-formamido-4-imidazolecarboxamide (R04560, EC 2.1.2.3). Catalysed by phosphoribosylaminoimidazolecarboxamide formyltransferase / IMP cyclohydrolase: purH (NRK68_20725).
* L-Homocysteine => L-Methionine. S-Methyl-L-methionine + L-Homocysteine <=> 2 L-Methionine (R11063, EC 2.1.1.10). Catalysed by homocysteine S-methyltransferase: mmuM (NRK68_26315).

[Other genes on the map]
* gcvP (NRK68_05790): aminomethyl-transferring glycine dehydrogenase [K00281; EC 1.4.4.2]
* lpdA (NRK68_09935): dihydrolipoyl dehydrogenase [K00382; EC 1.8.1.4]
* gcvH (NRK68_23965): glycine cleavage system protein GcvH [K02437]

[Modules complete in this genome]
* Methionine degradation (M00035)
* Cysteine biosynthesis, homocysteine + serine => cysteine (M00338)
* Glycine cleavage system (M00621)
